Purine nucleoside salvage in Prevotella histicola F0411

Class: Purine metabolism. Proteins placed by automatic annotation (unreviewed entries).

Other members. Genes: HMPREF9138_00739 (G6AFD5)
